One subsystem of EMBL GEMs Bacillus enclensis SGD 1123, a genome-scale metabolic model of Bacillus enclensis SGD 1123: 4 reactions and 7 genes.
The model file names no subsystems; reactions are grouped by the subsystem or pathway that their identifiers have in BiGG, VMH, KEGG or MetaCyc, so a group may be only a fragment of its pathway.

1. Methylglyoxal synthase, EC 4.2.3.3
   Dihydroxyacetone phosphate → Methylglyoxal + Phosphate  (cytosol)
   Genes: WP_032087903.1 or WP_058299096.1 (can also be spontaneous)

2. Aldose reductase (methylglyoxal), EC 1.1.1.-
   H+ + Methylglyoxal + NADPH → Acetol + NADP+  (cytosol)
   Genes: WP_058298143.1

3. Lactoylglutathione lyase, EC 4.4.1.5
   Reduced glutathione + Methylglyoxal → (R)-S-Lactoylglutathione  (cytosol)
   Genes: WP_058299540.1

4. Hydroxyacylglutathione hydrolase, EC 3.1.2.6
   H2O + (R)-S-Lactoylglutathione → Reduced glutathione + H+ + D-Lactate  (cytosol)
   Genes: WP_058297173.1 or WP_058297784.1 or WP_058298627.1

Subsystem: Methylglyoxal Metabolism